Organism: Mus musculus
Source: Rat Genome Database disease ontology annotations
Evidence codes: ISO sequence orthology

Genes annotated directly (1):
- Pi4ka (phosphatidylinositol 4-kinase alpha): ISO from ClinVar PMID:25741868

Disease: Meckel's diverticulum
A physical disorder that is characterized by a congenital abnormality characterized by the outpouching or sac formation in the ileum.
Identifier: DOID:9487
Synonyms: Meckel diverticulum; persistent vitelline duct
Parent terms: is a physical disorder; is a Diverticulum; is a Digestive System Abnormalities
